CDP-diacylglycerol biosynthesis in Lentibacter algarum

Class: Phospholipid metabolism. Proteins placed by automatic annotation (unreviewed entries).

Sub-pathway: CDP-diacylglycerol from sn-glycerol 3-phosphate
Step 1 of 3: glycerol-3-phosphate 1-O-acyltransferase (EC 2.3.1.15). Genes: SAMN05444486_101643 (A0A1H3HT52)
  sn-glycerol 3-phosphate + an acyl-CoA = a 1-acyl-sn-glycero-3-phosphate + CoA [RHEA:15325]
Step 3 of 3: phosphatidate cytidylyltransferase (EC 2.7.7.41). Genes: SAMN05444486_102680 (A0A1H3KQ49)
  a 1,2-diacyl-sn-glycero-3-phosphate + CTP + H(+) = a CDP-1,2-diacyl-sn-glycerol + diphosphate [RHEA:16229]
